panAsp_v1 (panAsp-GEM): Galactose metabolism
Organism: Aspergillus oryzae
13 reactions and 8 genes.

- UDP-glucose <=> UDP-D-galactose in the cytoplasm. UDP-glucose 4-epimerase; (EC 5.1.3.2), encoded by cluster_10507. Added from OtherAsp via addRxnsAndMets()
- myo-inositol + UDP-D-galactose <=> UDP + alpha-D-Galactosyl-(1->3)-1D-myo-inositol in the cytoplasm. UDP-alpha-D-galactose:myo-inositol 3-alpha-D-galactosyltransferase; (EC 2.4.1.123), encoded by cluster_6823. Added from OtherAsp via addRxnsAndMets()
- D-galactose + H(+) (energy metabolism) + NADH <=> galactitol + NAD(+) in the cytoplasm. galactitol:NAD+ 1-oxidoreductase (EC 1.1.1.21), encoded by cluster_7047. Added from OtherAsp via addRxnsAndMets()
- D-galactose + H(+) (energy metabolism) + NADPH <=> galactitol + NADP(+) in the cytoplasm. galactitol:NADP+ 1-oxidoreductase (EC 1.1.1.21), encoded by cluster_7047. Added from OtherAsp via addRxnsAndMets()
- H2O + raffinose <=> D-fructose + melibiose in the cytoplasm. Raffinose fructohydrolase (EC 3.2.1.26), encoded by cluster_7612. Added from OtherAsp via addRxnsAndMets()
- H2O + Stachyose <=> D-fructose + D-Gal alpha 1->6D-Gal alpha 1->6D-Glucose in the cytoplasm. Stachyose fructohydrolase (EC 3.2.1.26), encoded by cluster_7612. Added from OtherAsp via addRxnsAndMets()
- H2O + sucrose <=> D-glucose + D-fructose in the cytoplasm. sucrose glucohydrolase (EC 3.2.1.10, 3.2.1.20, 3.2.1.26, 3.2.1.48), encoded by cluster_7612. Added from OtherAsp via addRxnsAndMets()
- ATP + tagatose 6-phosphate <=> ADP + D-tagatofuranose 1,6-bisphosphate in the cytoplasm. ATP:D-tagatose-6-phosphate 1-phosphotransferase (EC 2.7.1.11, 2.7.1.56, 2.7.1.144), encoded by cluster_10231. Added from OtherAsp via addRxnsAndMets()
- CTP + tagatose 6-phosphate <=> CDP + D-tagatofuranose 1,6-bisphosphate in the cytoplasm. CTP:D-tagatose 6-phosphate 1-phosphotransferase (EC 2.7.1.11), encoded by cluster_10231. Added from OtherAsp via addRxnsAndMets()
- tagatose 6-phosphate + UTP <=> D-tagatofuranose 1,6-bisphosphate + UDP in the cytoplasm. UTP:D-tagatose 6-phosphate 1-phosphotransferase (EC 2.7.1.11), encoded by cluster_10231. Added from OtherAsp via addRxnsAndMets()
- ITP + tagatose 6-phosphate <=> IDP + D-tagatofuranose 1,6-bisphosphate in the cytoplasm. ITP:D-tagatose 6-phosphate 1-phosphotransferase (EC 2.7.1.11), encoded by cluster_10231. Added from OtherAsp via addRxnsAndMets()
- H2O + sucrose <=> D-glucose + D-fructose in the extracellular. sucrose glucohydrolase (EC 3.2.1.10, 3.2.1.20, 3.2.1.26, 3.2.1.48), encoded by cluster_1800 or cluster_3055. Added from OtherAsp via addRxnsAndMets()
- H2O + sucrose <=> D-glucose + D-fructose in the peroxisome. sucrose glucohydrolase (EC 3.2.1.10, 3.2.1.20, 3.2.1.26, 3.2.1.48), encoded by cluster_6858. Added from OtherAsp via addRxnsAndMets()